A KEGG organism pathway
Organism: Mannheimia glucosida (Prokaryotes > Bacteria > other Gammaproteobacteria > Mannheimia)
Projected from a reference pathway through KEGG orthologs, so not all of it need apply to this organism.
Only part of this genome's gene assignments is listed here.

Reaction sequence 1 (genes listed for only part of it):
1. GTP => (8S)-3',8-Cyclo-7,8-dihydroguanosine 5'-triphosphate. GTP + S-Adenosyl-L-methionine + Reduced acceptor <=> (8S)-3',8-Cyclo-7,8-dihydroguanosine 5'-triphosphate + 5'-Deoxyadenosine + L-Methionine + Acceptor (R09394, EC 4.1.99.22). Catalysed by GTP 3',8-cyclase: moaA (ACJ7Z2_08185).
2. (8S)-3',8-Cyclo-7,8-dihydroguanosine 5'-triphosphate => Precursor Z. (8S)-3',8-Cyclo-7,8-dihydroguanosine 5'-triphosphate + H2O <=> Precursor Z + Diphosphate (R11372, EC 4.6.1.17). Catalysed by cyclic pyranopterin monophosphate synthase: moaC (ACJ7Z2_08190).
3. Precursor Z => Molybdopterin. Precursor Z + 2 Thiocarboxy-[sulfur-carrier protein] <=> Molybdopterin + 2 Sulfur-carrier protein (R09395, EC 2.8.1.12). Catalysed by molybdopterin synthase catalytic subunit: moaE (ACJ7Z2_08200).
4. Molybdopterin => Adenylated molybdopterin. Reaction R09726.
5. Adenylated molybdopterin => Molybdoenzyme molybdenum cofactor. Reaction R09735.

Further reactions:
6-(Hydroxymethyl)-7,8-dihydropterin => 6-Hydroxymethyl-7,8-dihydropterin diphosphate. ATP + 6-(Hydroxymethyl)-7,8-dihydropterin <=> AMP + 6-Hydroxymethyl-7,8-dihydropterin diphosphate (R03503, EC 2.7.6.3). Catalysed by 2-amino-4-hydroxy-6-hydroxymethyldihydropteridine diphosphokinase: folK (ACJ7Z2_10820).
6-(Hydroxymethyl)-7,8-dihydropterin => Dihydropteroate. 6-(Hydroxymethyl)-7,8-dihydropterin + 4-Aminobenzoate <=> Dihydropteroate + H2O (R03066, EC 2.5.1.15). Catalysed by dihydropteroate synthase: folP (ACJ7Z2_01170).
6-Hydroxymethyl-7,8-dihydropterin diphosphate => Dihydropteroate. 6-Hydroxymethyl-7,8-dihydropterin diphosphate + 4-Aminobenzoate <=> Diphosphate + Dihydropteroate (R03067, EC 2.5.1.15). Catalysed by dihydropteroate synthase: folP.
7,8-Dihydroneopterin 3'-triphosphate => 6-Carboxy-5,6,7,8-tetrahydropterin. 7,8-Dihydroneopterin 3'-triphosphate + H2O <=> 6-Carboxy-5,6,7,8-tetrahydropterin + Acetaldehyde + Triphosphate (R09959, EC 4.1.2.50). Catalysed by 6-pyruvoyltetrahydropterin/6-carboxytetrahydropterin synthase: queD (ACJ7Z2_10455).
7-Carboxy-7-carbaguanine => 7-Cyano-7-carbaguanine. 2 ATP + Ammonia + 7-Carboxy-7-carbaguanine <=> 2 AMP + 2 Diphosphate + 7-Cyano-7-carbaguanine (R09978, EC 6.3.4.20). Catalysed by 7-cyano-7-deazaguanine synthase: queC (ACJ7Z2_10460).
7-Cyano-7-carbaguanine => 7-Aminomethyl-7-carbaguanine. 7-Aminomethyl-7-carbaguanine + 2 NADP+ <=> 7-Cyano-7-carbaguanine + 2 NADPH + 2 H+ (R07605, EC 1.7.1.13). Catalysed by 7-cyano-7-deazaguanine reductase: queF (ACJ7Z2_06500).
7,8-Dihydroneopterin 3'-triphosphate => 6-Pyruvoyltetrahydropterin. 7,8-Dihydroneopterin 3'-triphosphate <=> 6-Pyruvoyltetrahydropterin + Triphosphate (R04286, EC 4.2.3.12). Catalysed by 6-pyruvoyltetrahydropterin/6-carboxytetrahydropterin synthase: queD.

Name of this pathway: Folate biosynthesis - Mannheimia glucosida
KEGG pathway mglu00790
Class: Metabolism > Metabolism of cofactors and vitamins

Modules complete in this genome:
PreQ1 biosynthesis, GTP => 7-Aminomethyl-7-deazaguanine (M00988)
